Folate transport and metabolism - Paenimyroides aestuarii
KEGG pathway paae04981
Organism: Paenimyroides aestuarii (Prokaryotes > Bacteria > Bacteroidota > Paenimyroides)
Projected from a reference pathway through KEGG orthologs, so not all of it need apply to this organism.
Class: Organismal Systems > Digestive system

[Genes]
- NPX36_04085: 5-formyltetrahydrofolate cyclo-ligase [K01934; EC 6.3.3.2]
- NPX36_13385: dihydrofolate reductase [K00287; EC 1.5.1.3]
- NPX36_13705: serine hydroxymethyltransferase [K00600; EC 2.1.2.1]
- NPX36_13390: thymidylate synthase [K00560; EC 2.1.1.45]
